Organism: Cajanus cajan
Source: PlantRegMap (part 1 of 2)
Method: promoter motif matches that lie in conserved elements or pass the FunTFBS conservation filter

Targets with a functional binding site (FunTFBS) (341):
C.cajan_00305, C.cajan_00310, C.cajan_00518, C.cajan_00654, C.cajan_00686, C.cajan_00695, C.cajan_00871, C.cajan_00950, C.cajan_00982, C.cajan_01327, C.cajan_01456, C.cajan_01463, C.cajan_01468, C.cajan_01485, C.cajan_01958, C.cajan_02431, C.cajan_02736, C.cajan_03179, C.cajan_03207, C.cajan_03303, C.cajan_03597, C.cajan_03778, C.cajan_03781, C.cajan_03957, C.cajan_04016,
C.cajan_04047, C.cajan_04432, C.cajan_04883, C.cajan_04913, C.cajan_05014, C.cajan_05313, C.cajan_05461, C.cajan_05681, C.cajan_05692, C.cajan_05994, C.cajan_06131, C.cajan_06349, C.cajan_06350, C.cajan_06509, C.cajan_06584, C.cajan_06627, C.cajan_06723, C.cajan_06779, C.cajan_06793, C.cajan_06803, C.cajan_06816, C.cajan_06885, C.cajan_06996, C.cajan_07193, C.cajan_07242,
C.cajan_07378, C.cajan_07480, C.cajan_07561, C.cajan_07572, C.cajan_07618, C.cajan_07668, C.cajan_07922, C.cajan_07949, C.cajan_07993, C.cajan_08038, C.cajan_08048, C.cajan_08111, C.cajan_08181, C.cajan_08277, C.cajan_08296, C.cajan_08297, C.cajan_08338, C.cajan_08447, C.cajan_08453, C.cajan_08457, C.cajan_08714, C.cajan_08720, C.cajan_08889, C.cajan_08902, C.cajan_09245,
C.cajan_09323, C.cajan_09345, C.cajan_09402, C.cajan_09709, C.cajan_10008, C.cajan_10169, C.cajan_10296, C.cajan_10368, C.cajan_10370, C.cajan_10469, C.cajan_11026, C.cajan_11093, C.cajan_11703, C.cajan_11835, C.cajan_11947, C.cajan_11958, C.cajan_12247, C.cajan_12390, C.cajan_12418, C.cajan_12442, C.cajan_12525, C.cajan_12744, C.cajan_12746, C.cajan_12790, C.cajan_12827,
C.cajan_12889, C.cajan_13107, C.cajan_13126, C.cajan_13276, C.cajan_13558, C.cajan_13600, C.cajan_14006, C.cajan_14065, C.cajan_14066, C.cajan_14233, C.cajan_14452, C.cajan_14588, C.cajan_14962, C.cajan_15038, C.cajan_15423, C.cajan_15520, C.cajan_15541, C.cajan_15562, C.cajan_15609, C.cajan_15678, C.cajan_15861, C.cajan_15956, C.cajan_16127, C.cajan_16279, C.cajan_16327,
C.cajan_16389, C.cajan_16414, C.cajan_16515, C.cajan_16568, C.cajan_17262, C.cajan_17582, C.cajan_17751, C.cajan_17768, C.cajan_17778, C.cajan_17846, C.cajan_17862, C.cajan_17935, C.cajan_17964, C.cajan_18042, C.cajan_18084, C.cajan_18185, C.cajan_18186, C.cajan_18253, C.cajan_18319, C.cajan_18335, C.cajan_18592, C.cajan_18631, C.cajan_18911, C.cajan_18954, C.cajan_19141,
C.cajan_19499, C.cajan_19502, C.cajan_19509, C.cajan_19687, C.cajan_19730, C.cajan_19909, C.cajan_19921, C.cajan_20104, C.cajan_20116, C.cajan_20158, C.cajan_20168, C.cajan_20190, C.cajan_20335, C.cajan_20386, C.cajan_20421, C.cajan_20463, C.cajan_20491, C.cajan_20524, C.cajan_20590, C.cajan_20607, C.cajan_20790, C.cajan_21024, C.cajan_21045, C.cajan_21170, C.cajan_21472,
C.cajan_21528, C.cajan_21710, C.cajan_21788, C.cajan_21918, C.cajan_22112, C.cajan_22143, C.cajan_22170, C.cajan_22283, C.cajan_22402, C.cajan_22406, C.cajan_22564, C.cajan_22780, C.cajan_22888, C.cajan_22899, C.cajan_22965, C.cajan_23136, C.cajan_23145, C.cajan_23177, C.cajan_23231, C.cajan_23513, C.cajan_23560, C.cajan_23719, C.cajan_23790, C.cajan_23876, C.cajan_23969,
C.cajan_24021, C.cajan_24037, C.cajan_24062, C.cajan_24212, C.cajan_24320, C.cajan_24407, C.cajan_24431, C.cajan_24652, C.cajan_24653, C.cajan_24742, C.cajan_24756, C.cajan_25150, C.cajan_25319, C.cajan_25549, C.cajan_25560, C.cajan_25564, C.cajan_25634, C.cajan_25764, C.cajan_25902, C.cajan_26008, C.cajan_26163, C.cajan_26415, C.cajan_26439, C.cajan_26569, C.cajan_26893,
C.cajan_26939, C.cajan_27027, C.cajan_27048, C.cajan_27156, C.cajan_27248, C.cajan_27255, C.cajan_27301, C.cajan_27581, C.cajan_27692, C.cajan_27694, C.cajan_28061, C.cajan_28221, C.cajan_28279, C.cajan_28334, C.cajan_28489, C.cajan_28534, C.cajan_28605, C.cajan_28759, C.cajan_28933, C.cajan_29266, C.cajan_29395, C.cajan_29424, C.cajan_29701, C.cajan_29713, C.cajan_30008,
C.cajan_30089, C.cajan_30147, C.cajan_30386, C.cajan_30539, C.cajan_30677, C.cajan_30742, C.cajan_30806, C.cajan_30922, C.cajan_31010, C.cajan_31252, C.cajan_31402, C.cajan_31413, C.cajan_31440, C.cajan_31781, C.cajan_32076, C.cajan_32077, C.cajan_32130, C.cajan_32351, C.cajan_33012, C.cajan_33632, C.cajan_33688, C.cajan_34121, C.cajan_34199, C.cajan_34382, C.cajan_34554,
C.cajan_34622, C.cajan_34658, C.cajan_34659, C.cajan_34660, C.cajan_34724, C.cajan_34725, C.cajan_34924, C.cajan_34992, C.cajan_35112, C.cajan_35156, C.cajan_35302, C.cajan_35523, C.cajan_35548, C.cajan_35806, C.cajan_35974, C.cajan_36039, C.cajan_36151, C.cajan_36220, C.cajan_36226, C.cajan_36280, C.cajan_36377, C.cajan_36795, C.cajan_36841, C.cajan_37103, C.cajan_37149,
C.cajan_37346, C.cajan_37560, C.cajan_37663, C.cajan_37703, C.cajan_37725, C.cajan_37870, C.cajan_38201, C.cajan_38234, C.cajan_38274, C.cajan_38304, C.cajan_38537, C.cajan_38551, C.cajan_39129, C.cajan_39374, C.cajan_39492, C.cajan_39557, C.cajan_40809, C.cajan_40969, C.cajan_41507, C.cajan_41520, C.cajan_41624, C.cajan_41952, C.cajan_41978, C.cajan_42135, C.cajan_42335,
C.cajan_42337, C.cajan_42763, C.cajan_43233, C.cajan_43406, C.cajan_43951, C.cajan_44036, C.cajan_44684, C.cajan_44743, C.cajan_45216, C.cajan_45316, C.cajan_45575, C.cajan_45645, C.cajan_46460, C.cajan_46625, C.cajan_47265, C.cajan_47590

Targets with a motif in a conserved element (1923):
C.cajan_05340, C.cajan_42378, C.cajan_47570, C.cajan_14152, C.cajan_23427, C.cajan_37965, C.cajan_20954, C.cajan_17041, C.cajan_27498, C.cajan_09620, C.cajan_08142, C.cajan_40313, C.cajan_13116, C.cajan_05650, C.cajan_11850, C.cajan_04101, C.cajan_29124, C.cajan_03105, C.cajan_22486, C.cajan_38698, C.cajan_04729, C.cajan_46699, C.cajan_01202, C.cajan_28845, C.cajan_04637,
C.cajan_05567, C.cajan_17584, C.cajan_21926, C.cajan_21943, C.cajan_20931, C.cajan_26186, C.cajan_09421, C.cajan_01787, C.cajan_15566, C.cajan_34232, C.cajan_05722, C.cajan_06899, C.cajan_26567, C.cajan_37258, C.cajan_45571, C.cajan_20024, C.cajan_05330, C.cajan_41271, C.cajan_08638, C.cajan_09958, C.cajan_11961, C.cajan_12500, C.cajan_00248, C.cajan_10664, C.cajan_08576,
C.cajan_27111, C.cajan_18920, C.cajan_18927, C.cajan_31616, C.cajan_42242, C.cajan_36413, C.cajan_12986, C.cajan_05109, C.cajan_26986, C.cajan_26643, C.cajan_32840, C.cajan_39732, C.cajan_04054, C.cajan_39996, C.cajan_36386, C.cajan_09600, C.cajan_34080, C.cajan_03910, C.cajan_16391, C.cajan_03861, C.cajan_12825, C.cajan_34018, C.cajan_35778, C.cajan_41100, C.cajan_35356,
C.cajan_08661, C.cajan_18996, C.cajan_36831, C.cajan_04019, C.cajan_23307, C.cajan_12579, C.cajan_06870, C.cajan_04918, C.cajan_15350, C.cajan_09299, C.cajan_17903, C.cajan_19575, C.cajan_05303, C.cajan_41287, C.cajan_18216, C.cajan_43932, C.cajan_06705, C.cajan_19191, C.cajan_02931, C.cajan_40974, C.cajan_10765, C.cajan_02508, C.cajan_06981, C.cajan_11045, C.cajan_26811,
C.cajan_19684, C.cajan_24868, C.cajan_27782, C.cajan_27307, C.cajan_00957, C.cajan_18434, C.cajan_08117, C.cajan_07820, C.cajan_41421, C.cajan_31815, C.cajan_20513, C.cajan_08947, C.cajan_10298, C.cajan_10651, C.cajan_17229, C.cajan_22548, C.cajan_48189, C.cajan_41701, C.cajan_17992, C.cajan_03355, C.cajan_13526, C.cajan_22510, C.cajan_24087, C.cajan_23885, C.cajan_19478,
C.cajan_14585, C.cajan_21519, C.cajan_12082, C.cajan_13000, C.cajan_04371, C.cajan_14932, C.cajan_40808, C.cajan_19677, C.cajan_05880, C.cajan_36626, C.cajan_18906, C.cajan_27193, C.cajan_25851, C.cajan_03628, C.cajan_40019, C.cajan_47004, C.cajan_44643, C.cajan_02958, C.cajan_30818, C.cajan_18183, C.cajan_43758, C.cajan_24551, C.cajan_05465, C.cajan_41160, C.cajan_10350,
C.cajan_09270, C.cajan_20922, C.cajan_11915, C.cajan_06051, C.cajan_29146, C.cajan_07943, C.cajan_38229, C.cajan_12391, C.cajan_31728, C.cajan_05256, C.cajan_12259, C.cajan_02256, C.cajan_05338, C.cajan_25211, C.cajan_19401, C.cajan_18429, C.cajan_08722, C.cajan_11785, C.cajan_44384, C.cajan_37489, C.cajan_17857, C.cajan_12324, C.cajan_31137, C.cajan_08945, C.cajan_14723,
C.cajan_08167, C.cajan_04086, C.cajan_33564, C.cajan_26288, C.cajan_10080, C.cajan_32089, C.cajan_02920, C.cajan_06864, C.cajan_20001, C.cajan_26487, C.cajan_34051, C.cajan_36596, C.cajan_08971, C.cajan_16244, C.cajan_09311, C.cajan_26463, C.cajan_11547, C.cajan_04218, C.cajan_15668, C.cajan_13433, C.cajan_21323, C.cajan_16635, C.cajan_16084, C.cajan_27260, C.cajan_40706,
C.cajan_26823, C.cajan_27122, C.cajan_06260, C.cajan_14898, C.cajan_37913, C.cajan_00556, C.cajan_21279, C.cajan_11441, C.cajan_10922, C.cajan_08615, C.cajan_09622, C.cajan_20340, C.cajan_28420, C.cajan_09217, C.cajan_23179, C.cajan_18812, C.cajan_32590, C.cajan_27995, C.cajan_10367, C.cajan_25631, C.cajan_09465, C.cajan_35106, C.cajan_08951, C.cajan_39712, C.cajan_20566,
C.cajan_25527, C.cajan_09827, C.cajan_15567, C.cajan_25502, C.cajan_31797, C.cajan_33491, C.cajan_34400, C.cajan_34565, C.cajan_07216, C.cajan_33245, C.cajan_45979, C.cajan_07858, C.cajan_09564, C.cajan_25958, C.cajan_09832, C.cajan_31075, C.cajan_05265, C.cajan_19980, C.cajan_37393, C.cajan_40636, C.cajan_05060, C.cajan_31072, C.cajan_31619, C.cajan_17652, C.cajan_14777,
C.cajan_42353, C.cajan_33424, C.cajan_20144, C.cajan_26959, C.cajan_11542, C.cajan_09775, C.cajan_34347, C.cajan_09630, C.cajan_02974, C.cajan_29201, C.cajan_09702, C.cajan_27198, C.cajan_01765, C.cajan_27224, C.cajan_34402, C.cajan_40928, C.cajan_41571, C.cajan_35363, C.cajan_04832, C.cajan_00174, C.cajan_36593, C.cajan_28675, C.cajan_24546, C.cajan_04706, C.cajan_45987,
C.cajan_21043, C.cajan_33045, C.cajan_18215, C.cajan_08788, C.cajan_03396, C.cajan_29948, C.cajan_36025, C.cajan_12897, C.cajan_39866, C.cajan_46611, C.cajan_35407, C.cajan_39518, C.cajan_11824, C.cajan_16998, C.cajan_28057, C.cajan_35351, C.cajan_06923, C.cajan_22994, C.cajan_28450, C.cajan_12264, C.cajan_04322, C.cajan_35464, C.cajan_06130, C.cajan_12506, C.cajan_28990,
C.cajan_15180, C.cajan_15580, C.cajan_39018, C.cajan_02606, C.cajan_06025, C.cajan_09246, C.cajan_29488, C.cajan_20951, C.cajan_26249, C.cajan_21322, C.cajan_20355, C.cajan_08258, C.cajan_17204, C.cajan_33337, C.cajan_23805, C.cajan_03643, C.cajan_24019, C.cajan_46227, C.cajan_34833, C.cajan_05380, C.cajan_33252, C.cajan_35724, C.cajan_05907, C.cajan_17304, C.cajan_12663,
C.cajan_27520, C.cajan_04005, C.cajan_42044, C.cajan_44856, C.cajan_06237, C.cajan_05948, C.cajan_48222, C.cajan_03970, C.cajan_14416, C.cajan_33141, C.cajan_18775, C.cajan_07256, C.cajan_12592, C.cajan_40785, C.cajan_41269, C.cajan_35372, C.cajan_17048, C.cajan_00962, C.cajan_21108, C.cajan_08352, C.cajan_04440, C.cajan_04085, C.cajan_08319, C.cajan_27632, C.cajan_03668,
C.cajan_12693, C.cajan_09138, C.cajan_37019, C.cajan_32358, C.cajan_06965, C.cajan_26134, C.cajan_25872, C.cajan_24254, C.cajan_23492, C.cajan_26948, C.cajan_29770, C.cajan_42562, C.cajan_25608, C.cajan_28614, C.cajan_12033, C.cajan_15932, C.cajan_12084, C.cajan_21366, C.cajan_32197, C.cajan_13356, C.cajan_10788, C.cajan_25132, C.cajan_06437, C.cajan_35355, C.cajan_28635,
C.cajan_40907, C.cajan_18247, C.cajan_03939, C.cajan_13791, C.cajan_44970, C.cajan_31872, C.cajan_32451, C.cajan_09605, C.cajan_41798, C.cajan_44560, C.cajan_37308, C.cajan_11021, C.cajan_30145, C.cajan_41803, C.cajan_25446, C.cajan_10455, C.cajan_30370, C.cajan_18202, C.cajan_18851, C.cajan_46520, C.cajan_29084, C.cajan_01715, C.cajan_15500, C.cajan_25735, C.cajan_15457,
C.cajan_38693, C.cajan_38026, C.cajan_21525, C.cajan_29009, C.cajan_30080, C.cajan_16505, C.cajan_39338, C.cajan_07826, C.cajan_03655, C.cajan_08078, C.cajan_00324, C.cajan_05656, C.cajan_19762, C.cajan_32963, C.cajan_43610, C.cajan_18993, C.cajan_24309, C.cajan_05816, C.cajan_22842, C.cajan_23203, C.cajan_19242, C.cajan_33051, C.cajan_10902, C.cajan_21313, C.cajan_35108,
C.cajan_30614, C.cajan_20613, C.cajan_29542, C.cajan_29906, C.cajan_26924, C.cajan_20133, C.cajan_46630, C.cajan_24735, C.cajan_21724, C.cajan_09621, C.cajan_09093, C.cajan_01486, C.cajan_07160, C.cajan_31607, C.cajan_28829, C.cajan_13137, C.cajan_43592, C.cajan_04428, C.cajan_07879, C.cajan_38078, C.cajan_29308, C.cajan_33320, C.cajan_00570, C.cajan_13996, C.cajan_43307,
C.cajan_40504, C.cajan_38932, C.cajan_28832, C.cajan_32869, C.cajan_13649, C.cajan_06187, C.cajan_37132, C.cajan_22775, C.cajan_27023, C.cajan_33258, C.cajan_22769, C.cajan_20664, C.cajan_23975, C.cajan_38351, C.cajan_26927, C.cajan_48183, C.cajan_07043, C.cajan_06713, C.cajan_17258, C.cajan_19720, C.cajan_34153, C.cajan_21704, C.cajan_33114, C.cajan_35046, C.cajan_17001,
C.cajan_13401, C.cajan_05377, C.cajan_09799, C.cajan_19368, C.cajan_14267, C.cajan_16977, C.cajan_34666, C.cajan_10976, C.cajan_36068, C.cajan_25651, C.cajan_20966, C.cajan_09800, C.cajan_03962, C.cajan_13798, C.cajan_05115, C.cajan_05915, C.cajan_07589, C.cajan_29175, C.cajan_00228, C.cajan_09926, C.cajan_18007, C.cajan_08969, C.cajan_00742, C.cajan_27196, C.cajan_38211,
C.cajan_26211, C.cajan_15954, C.cajan_29198, C.cajan_21158, C.cajan_10926, C.cajan_27329, C.cajan_30709, C.cajan_39762, C.cajan_39337, C.cajan_03521, C.cajan_19989, C.cajan_19497, C.cajan_10722, C.cajan_40300, C.cajan_12733, C.cajan_00895, C.cajan_25416, C.cajan_33202, C.cajan_19340, C.cajan_17160, C.cajan_25359, C.cajan_42637, C.cajan_34042, C.cajan_39984, C.cajan_43097,
C.cajan_01719, C.cajan_07754, C.cajan_05315, C.cajan_11597, C.cajan_08009, C.cajan_05385, C.cajan_34184, C.cajan_10930, C.cajan_15946, C.cajan_24313, C.cajan_28731, C.cajan_39180, C.cajan_22545, C.cajan_08380, C.cajan_06827, C.cajan_31280, C.cajan_18880, C.cajan_16702, C.cajan_00326, C.cajan_22986, C.cajan_23937, C.cajan_29561, C.cajan_00976, C.cajan_37294, C.cajan_39002,
C.cajan_14668, C.cajan_23506, C.cajan_02307, C.cajan_08154, C.cajan_21141, C.cajan_08175, C.cajan_48553, C.cajan_19968, C.cajan_21439, C.cajan_01538, C.cajan_12888, C.cajan_33196, C.cajan_05959, C.cajan_37015, C.cajan_45122, C.cajan_21189, C.cajan_16255, C.cajan_23919, C.cajan_39447, C.cajan_31921, C.cajan_12585, C.cajan_24718, C.cajan_30217, C.cajan_30639, C.cajan_18681,
C.cajan_31142, C.cajan_25146, C.cajan_19585, C.cajan_18615, C.cajan_36231, C.cajan_36494, C.cajan_25609, C.cajan_46132, C.cajan_12575, C.cajan_33737, C.cajan_10527, C.cajan_12617, C.cajan_12773, C.cajan_30743, C.cajan_42008, C.cajan_02926, C.cajan_17808, C.cajan_27262, C.cajan_23104, C.cajan_08519, C.cajan_10869, C.cajan_17193, C.cajan_29784, C.cajan_11723, C.cajan_05905,
C.cajan_23296, C.cajan_11836, C.cajan_22148, C.cajan_12925, C.cajan_01304, C.cajan_32824, C.cajan_40909, C.cajan_05668, C.cajan_10833, C.cajan_09298, C.cajan_21791, C.cajan_29154, C.cajan_29453, C.cajan_07819, C.cajan_16722, C.cajan_34904, C.cajan_05963, C.cajan_01591, C.cajan_12898, C.cajan_32356, C.cajan_08050, C.cajan_01706, C.cajan_13024, C.cajan_05513, C.cajan_10049,
C.cajan_07410, C.cajan_21656, C.cajan_13410, C.cajan_42752, C.cajan_14405, C.cajan_01818, C.cajan_24689, C.cajan_10861, C.cajan_09461, C.cajan_25604, C.cajan_30746, C.cajan_41468, C.cajan_28600, C.cajan_32511, C.cajan_02240, C.cajan_47490, C.cajan_41107, C.cajan_01635, C.cajan_06172, C.cajan_32156, C.cajan_27898, C.cajan_39079, C.cajan_05388, C.cajan_35193, C.cajan_29208,
C.cajan_37345, C.cajan_28146, C.cajan_26561, C.cajan_07569, C.cajan_16936, C.cajan_26828, C.cajan_35231, C.cajan_10888, C.cajan_33030, C.cajan_02100, C.cajan_00833, C.cajan_06909, C.cajan_01705, C.cajan_46413, C.cajan_27829, C.cajan_13947, C.cajan_39186, C.cajan_02635, C.cajan_02237, C.cajan_21977, C.cajan_11889, C.cajan_24640, C.cajan_43655, C.cajan_10707, C.cajan_09092,
C.cajan_31068, C.cajan_27974, C.cajan_25669, C.cajan_38865, C.cajan_25645, C.cajan_00928, C.cajan_06954, C.cajan_26265, C.cajan_11094, C.cajan_17780, C.cajan_21494, C.cajan_30644, C.cajan_02672, C.cajan_45968, C.cajan_10948, C.cajan_21822, C.cajan_27969, C.cajan_35047, C.cajan_05264, C.cajan_10655, C.cajan_03641, C.cajan_03158, C.cajan_22976, C.cajan_45980, C.cajan_31404,
C.cajan_19743, C.cajan_26556, C.cajan_28159, C.cajan_19485, C.cajan_47202, C.cajan_29557, C.cajan_45222, C.cajan_27476, C.cajan_08043, C.cajan_04102, C.cajan_07646, C.cajan_10007, C.cajan_19084, C.cajan_07667, C.cajan_21928, C.cajan_30262, C.cajan_09794, C.cajan_15584, C.cajan_45726, C.cajan_27629, C.cajan_05892, C.cajan_30745, C.cajan_22788, C.cajan_15706, C.cajan_04640,
C.cajan_13072, C.cajan_25599, C.cajan_21460, C.cajan_40784, C.cajan_36098, C.cajan_18659, C.cajan_19153, C.cajan_20601, C.cajan_07287, C.cajan_15130, C.cajan_36560, C.cajan_23871, C.cajan_18649, C.cajan_38336, C.cajan_32302, C.cajan_07840, C.cajan_26034, C.cajan_23110, C.cajan_42678, C.cajan_23319, C.cajan_00075, C.cajan_20112, C.cajan_25995, C.cajan_10785, C.cajan_38726,
C.cajan_12460, C.cajan_02929, C.cajan_09391, C.cajan_18140, C.cajan_31878, C.cajan_13937, C.cajan_21317, C.cajan_36191, C.cajan_08683, C.cajan_10523, C.cajan_14813, C.cajan_12468, C.cajan_13590, C.cajan_21776, C.cajan_46025, C.cajan_04349, C.cajan_01798, C.cajan_40895, C.cajan_00649, C.cajan_05778, C.cajan_09216, C.cajan_21532, C.cajan_09524, C.cajan_04021, C.cajan_06768,
C.cajan_29543, C.cajan_04315, C.cajan_07971, C.cajan_00506, C.cajan_29256, C.cajan_38775, C.cajan_36052, C.cajan_22554, C.cajan_10242, C.cajan_03919, C.cajan_42169, C.cajan_05787, C.cajan_25758, C.cajan_05643, C.cajan_40141, C.cajan_03636, C.cajan_05541, C.cajan_29793, C.cajan_25760, C.cajan_16506, C.cajan_03113, C.cajan_30785, C.cajan_05566, C.cajan_33788, C.cajan_13031

Regulon: C.cajan_45017 targets
